# Lus10003740.g targets (part 3 of 3)

Organism: Linum usitatissimum
Source: PlantRegMap
Method: promoter scan with the factor's binding motif, no further support

Genes with the motif in their promoter, continued:
Lus10009590.g, Lus10038506.g, Lus10024521.g, Lus10031385.g, Lus10020558.g, Lus10040125.g, Lus10038646.g, Lus10032075.g, Lus10003861.g, Lus10030222.g, Lus10012426.g, Lus10025329.g, Lus10022789.g, Lus10011169.g, Lus10030215.g, Lus10020426.g, Lus10028915.g, Lus10018206.g, Lus10035758.g, Lus10034515.g, Lus10006492.g, Lus10041292.g, Lus10000440.g, Lus10036462.g, Lus10011861.g,
Lus10042509.g, Lus10031004.g, Lus10025174.g, Lus10040040.g, Lus10001101.g, Lus10011927.g, Lus10028588.g, Lus10020628.g, Lus10032485.g, Lus10007760.g, Lus10020182.g, Lus10038771.g, Lus10003924.g, Lus10041487.g, Lus10024482.g, Lus10041108.g, Lus10004859.g, Lus10001534.g, Lus10006760.g, Lus10031630.g, Lus10005556.g, Lus10040007.g, Lus10035664.g, Lus10001418.g, Lus10028622.g,
Lus10000386.g, Lus10007601.g, Lus10022395.g, Lus10033068.g, Lus10030250.g, Lus10001008.g, Lus10039404.g, Lus10024401.g, Lus10006982.g, Lus10024572.g, Lus10034290.g, Lus10029503.g, Lus10039396.g, Lus10031811.g, Lus10016156.g, Lus10027425.g, Lus10018059.g, Lus10033770.g, Lus10021242.g, Lus10026047.g, Lus10032517.g, Lus10023707.g, Lus10043184.g, Lus10009059.g, Lus10020982.g,
Lus10042245.g, Lus10002159.g, Lus10039189.g, Lus10017435.g, Lus10002850.g, Lus10023751.g, Lus10016834.g, Lus10027720.g, Lus10018183.g, Lus10020617.g, Lus10019000.g, Lus10017702.g, Lus10030075.g, Lus10028713.g, Lus10017634.g, Lus10033308.g, Lus10026247.g, Lus10012824.g, Lus10018859.g, Lus10005207.g, Lus10013543.g, Lus10029987.g, Lus10001563.g, Lus10025059.g, Lus10001936.g,
Lus10015813.g, Lus10012877.g, Lus10040587.g, Lus10024322.g, Lus10009133.g, Lus10009504.g, Lus10010535.g, Lus10033579.g, Lus10005201.g, Lus10003582.g, Lus10026052.g, Lus10007184.g, Lus10016617.g, Lus10027802.g, Lus10032658.g, Lus10020098.g, Lus10032157.g, Lus10006800.g, Lus10000322.g, Lus10010824.g, Lus10017641.g, Lus10038960.g, Lus10039287.g, Lus10035425.g, Lus10007715.g,
Lus10035313.g, Lus10017128.g, Lus10005047.g, Lus10016058.g, Lus10038368.g, Lus10011215.g, Lus10018122.g, Lus10026222.g, Lus10017576.g, Lus10040944.g, Lus10010027.g, Lus10032066.g, Lus10011824.g, Lus10031727.g, Lus10024595.g, Lus10018592.g, Lus10042737.g, Lus10012095.g, Lus10002573.g, Lus10027212.g, Lus10019578.g, Lus10009547.g, Lus10015996.g, Lus10013109.g, Lus10000301.g,
Lus10040268.g, Lus10040872.g, Lus10042821.g, Lus10029060.g, Lus10021031.g, Lus10007642.g, Lus10009076.g, Lus10030740.g, Lus10013720.g, Lus10033542.g, Lus10020784.g, Lus10018482.g, Lus10028457.g, Lus10010108.g, Lus10022595.g, Lus10021418.g, Lus10038412.g, Lus10040512.g, Lus10005210.g, Lus10034492.g, Lus10026712.g, Lus10039635.g, Lus10002622.g, Lus10005692.g, Lus10040711.g,
Lus10008186.g, Lus10041278.g, Lus10034405.g, Lus10033215.g, Lus10033666.g, Lus10002771.g, Lus10010903.g, Lus10009424.g, Lus10016820.g, Lus10042854.g, Lus10021648.g, Lus10031619.g, Lus10028271.g, Lus10033647.g, Lus10021010.g, Lus10028705.g, Lus10026310.g, Lus10029769.g, Lus10038286.g, Lus10010285.g, Lus10027368.g, Lus10030249.g, Lus10006528.g, Lus10009202.g, Lus10010398.g,
Lus10002677.g, Lus10016157.g, Lus10038414.g, Lus10011405.g, Lus10029855.g, Lus10019525.g, Lus10016463.g, Lus10001905.g, Lus10000597.g, Lus10018759.g, Lus10036382.g, Lus10024106.g, Lus10028322.g, Lus10003657.g, Lus10022477.g, Lus10017333.g, Lus10010142.g, Lus10008810.g, Lus10029991.g, Lus10037478.g, Lus10002315.g, Lus10012275.g, Lus10002724.g, Lus10001146.g, Lus10011576.g,
Lus10027002.g, Lus10038963.g, Lus10002027.g, Lus10008978.g, Lus10010073.g, Lus10040339.g, Lus10034030.g, Lus10022326.g, Lus10011352.g, Lus10007385.g, Lus10014832.g, Lus10031831.g, Lus10023121.g, Lus10000026.g, Lus10021642.g, Lus10037838.g, Lus10014553.g, Lus10025222.g, Lus10018364.g, Lus10024535.g, Lus10028472.g, Lus10016957.g, Lus10002341.g, Lus10035598.g, Lus10036586.g,
Lus10043160.g, Lus10009592.g, Lus10040615.g, Lus10034480.g, Lus10013689.g, Lus10020474.g, Lus10042258.g, Lus10021783.g, Lus10026637.g, Lus10016578.g, Lus10016232.g, Lus10022478.g, Lus10013962.g, Lus10037907.g, Lus10026630.g, Lus10006092.g, Lus10033426.g, Lus10040985.g, Lus10008484.g, Lus10030476.g, Lus10006992.g, Lus10014887.g, Lus10038389.g, Lus10034270.g, Lus10016480.g,
Lus10021497.g, Lus10039245.g, Lus10029585.g, Lus10024404.g, Lus10020030.g, Lus10017938.g, Lus10006831.g, Lus10023219.g, Lus10016666.g, Lus10001091.g, Lus10004287.g, Lus10028293.g, Lus10004125.g, Lus10028065.g, Lus10019980.g, Lus10027804.g, Lus10038565.g, Lus10006749.g, Lus10006278.g, Lus10018888.g, Lus10033581.g, Lus10018870.g, Lus10011575.g, Lus10007118.g, Lus10021974.g,
Lus10015821.g, Lus10023945.g, Lus10041658.g, Lus10029141.g, Lus10027309.g, Lus10010370.g, Lus10001218.g, Lus10013991.g, Lus10035367.g, Lus10005591.g, Lus10008907.g, Lus10031540.g, Lus10023427.g, Lus10032216.g, Lus10028770.g, Lus10033748.g, Lus10036681.g, Lus10043067.g, Lus10011279.g, Lus10000299.g, Lus10006829.g, Lus10020053.g, Lus10026366.g, Lus10015264.g, Lus10037501.g,
Lus10013769.g, Lus10017394.g, Lus10035889.g, Lus10026821.g, Lus10036653.g, Lus10042768.g, Lus10039579.g, Lus10032561.g, Lus10002725.g, Lus10037849.g, Lus10006295.g, Lus10009667.g, Lus10001979.g, Lus10033499.g, Lus10035451.g, Lus10037687.g, Lus10043382.g, Lus10040858.g, Lus10040077.g, Lus10003220.g, Lus10016654.g, Lus10013673.g, Lus10042099.g, Lus10000210.g, Lus10025150.g,
Lus10016661.g, Lus10010180.g, Lus10037942.g, Lus10023466.g, Lus10020832.g, Lus10036578.g, Lus10029417.g, Lus10004158.g, Lus10010499.g, Lus10027457.g, Lus10038381.g, Lus10028549.g, Lus10025586.g, Lus10021656.g, Lus10025496.g, Lus10013757.g, Lus10034138.g, Lus10026694.g, Lus10027986.g, Lus10032266.g, Lus10005334.g, Lus10016561.g, Lus10001702.g, Lus10005038.g, Lus10037902.g,
Lus10033715.g, Lus10012856.g, Lus10005379.g, Lus10030414.g, Lus10039726.g, Lus10031266.g, Lus10023687.g, Lus10000822.g, Lus10004357.g, Lus10016235.g, Lus10016638.g, Lus10024895.g, Lus10028829.g, Lus10041699.g, Lus10006384.g, Lus10001545.g, Lus10004260.g, Lus10028154.g, Lus10031411.g, Lus10026061.g, Lus10000003.g, Lus10020675.g, Lus10033348.g, Lus10001663.g, Lus10034670.g,
Lus10027862.g, Lus10019068.g, Lus10014327.g, Lus10003837.g, Lus10041077.g, Lus10028447.g, Lus10033148.g, Lus10012316.g, Lus10005628.g, Lus10036956.g, Lus10042556.g, Lus10004572.g, Lus10008993.g, Lus10014200.g, Lus10023277.g, Lus10014541.g, Lus10028302.g, Lus10009289.g, Lus10020861.g, Lus10001363.g, Lus10001129.g, Lus10025608.g, Lus10018604.g, Lus10012894.g, Lus10022064.g,
Lus10030090.g, Lus10001157.g, Lus10031876.g, Lus10017701.g, Lus10031321.g, Lus10010422.g, Lus10002753.g, Lus10010462.g, Lus10042431.g, Lus10029806.g, Lus10003536.g, Lus10035521.g, Lus10003150.g, Lus10026034.g, Lus10019875.g, Lus10043017.g, Lus10025294.g, Lus10042055.g, Lus10000797.g, Lus10018608.g, Lus10037284.g, Lus10019322.g, Lus10016420.g, Lus10042066.g, Lus10019694.g,
Lus10018489.g, Lus10012879.g, Lus10030244.g, Lus10032612.g, Lus10007366.g, Lus10012122.g, Lus10006611.g, Lus10015622.g, Lus10031491.g, Lus10020198.g, Lus10015854.g, Lus10031929.g, Lus10023560.g, Lus10029274.g, Lus10006577.g, Lus10037718.g, Lus10035466.g, Lus10018113.g, Lus10004862.g, Lus10021928.g, Lus10006928.g, Lus10023305.g, Lus10030924.g, Lus10028633.g, Lus10008922.g,
Lus10027850.g, Lus10033164.g, Lus10013353.g, Lus10019769.g, Lus10005430.g, Lus10034966.g, Lus10030208.g, Lus10006188.g, Lus10037124.g, Lus10011869.g, Lus10010858.g, Lus10037528.g, Lus10015914.g, Lus10006996.g, Lus10027970.g, Lus10030528.g, Lus10034438.g, Lus10007050.g, Lus10037608.g, Lus10015683.g, Lus10004187.g, Lus10017993.g, Lus10026541.g, Lus10019636.g, Lus10012794.g,
Lus10026705.g, Lus10016599.g, Lus10021087.g, Lus10041324.g, Lus10038681.g, Lus10029161.g, Lus10035620.g, Lus10014396.g, Lus10028174.g, Lus10024804.g, Lus10005544.g, Lus10001657.g, Lus10022406.g, Lus10034374.g, Lus10001242.g, Lus10022895.g, Lus10015521.g, Lus10028499.g, Lus10021470.g, Lus10039881.g, Lus10025803.g, Lus10041206.g, Lus10007167.g, Lus10017467.g, Lus10022752.g,
Lus10011079.g, Lus10021023.g, Lus10019266.g, Lus10040146.g, Lus10036485.g, Lus10035325.g, Lus10002430.g, Lus10028630.g, Lus10019975.g, Lus10039317.g, Lus10013156.g, Lus10018769.g, Lus10004598.g, Lus10030802.g, Lus10011502.g, Lus10008562.g, Lus10013965.g, Lus10017781.g, Lus10015570.g, Lus10036130.g, Lus10002926.g, Lus10014853.g, Lus10038489.g, Lus10013310.g, Lus10004193.g,
Lus10024971.g, Lus10025367.g, Lus10013214.g, Lus10007422.g, Lus10027454.g, Lus10020475.g, Lus10016800.g, Lus10027198.g, Lus10039193.g, Lus10009112.g, Lus10019410.g, Lus10028995.g, Lus10041351.g, Lus10010869.g, Lus10009897.g, Lus10003866.g, Lus10021759.g, Lus10017612.g, Lus10012007.g, Lus10014999.g, Lus10022814.g, Lus10018730.g, Lus10024494.g, Lus10005572.g, Lus10011406.g,
Lus10019351.g, Lus10022819.g, Lus10026744.g, Lus10034149.g, Lus10009041.g, Lus10041882.g, Lus10001997.g, Lus10026867.g, Lus10009933.g, Lus10018746.g, Lus10013468.g, Lus10026064.g, Lus10009136.g, Lus10010945.g, Lus10020282.g, Lus10013908.g, Lus10028922.g, Lus10019030.g, Lus10025989.g, Lus10031281.g, Lus10011210.g, Lus10036960.g, Lus10017874.g, Lus10021019.g, Lus10038924.g,
Lus10021511.g, Lus10004460.g, Lus10039806.g, Lus10040629.g, Lus10016751.g, Lus10006216.g, Lus10033472.g, Lus10005520.g, Lus10027428.g, Lus10036458.g, Lus10042875.g, Lus10026827.g, Lus10004602.g, Lus10017107.g, Lus10007815.g, Lus10039265.g, Lus10015687.g, Lus10034269.g, Lus10018796.g, Lus10002213.g, Lus10002195.g, Lus10010302.g, Lus10024637.g, Lus10019344.g, Lus10021354.g,
Lus10002154.g, Lus10024351.g, Lus10000827.g, Lus10033851.g, Lus10011227.g, Lus10015058.g, Lus10017553.g, Lus10026959.g, Lus10039770.g, Lus10026671.g, Lus10030242.g, Lus10040909.g, Lus10034110.g, Lus10009382.g, Lus10009647.g, Lus10022803.g, Lus10011154.g, Lus10009147.g, Lus10037438.g, Lus10038526.g, Lus10016284.g, Lus10014049.g, Lus10009940.g, Lus10000707.g, Lus10028143.g,
Lus10029147.g, Lus10018048.g, Lus10001325.g, Lus10020613.g, Lus10033509.g, Lus10006117.g, Lus10011878.g, Lus10030494.g, Lus10015513.g, Lus10037110.g, Lus10018159.g, Lus10039061.g, Lus10029429.g, Lus10027513.g, Lus10029523.g, Lus10042415.g, Lus10001533.g, Lus10015218.g, Lus10015290.g, Lus10014270.g, Lus10032934.g, Lus10013327.g, Lus10025766.g, Lus10006228.g, Lus10011947.g,
Lus10039164.g, Lus10037771.g, Lus10016614.g, Lus10041267.g, Lus10011520.g, Lus10000591.g, Lus10013847.g, Lus10017084.g, Lus10018727.g, Lus10001988.g, Lus10013627.g, Lus10028547.g, Lus10014344.g, Lus10011462.g, Lus10021015.g, Lus10003918.g, Lus10013489.g, Lus10000342.g, Lus10027656.g, Lus10001838.g, Lus10022770.g, Lus10003690.g, Lus10032129.g, Lus10033346.g, Lus10010907.g,
Lus10001815.g, Lus10014499.g, Lus10022034.g, Lus10011834.g, Lus10038317.g, Lus10014250.g, Lus10032549.g, Lus10003173.g, Lus10034254.g, Lus10035549.g, Lus10032194.g, Lus10010205.g, Lus10022675.g, Lus10026772.g, Lus10040912.g, Lus10001880.g, Lus10025163.g, Lus10028428.g, Lus10019854.g, Lus10022610.g, Lus10026769.g, Lus10016930.g, Lus10027529.g, Lus10040423.g, Lus10027049.g,
Lus10000557.g, Lus10016266.g, Lus10027652.g, Lus10012344.g, Lus10002081.g, Lus10042269.g, Lus10006771.g, Lus10013154.g, Lus10001276.g, Lus10000963.g, Lus10029626.g, Lus10034551.g, Lus10025899.g, Lus10040900.g, Lus10036699.g, Lus10040566.g, Lus10001539.g, Lus10039620.g, Lus10035915.g, Lus10033871.g, Lus10034658.g, Lus10002919.g, Lus10027236.g, Lus10024246.g, Lus10017060.g,
Lus10012268.g, Lus10031926.g, Lus10017537.g, Lus10028972.g, Lus10030359.g, Lus10020058.g, Lus10004544.g, Lus10036220.g, Lus10016701.g, Lus10000848.g, Lus10011739.g, Lus10036453.g, Lus10041624.g, Lus10002375.g, Lus10021434.g, Lus10040491.g, Lus10008401.g, Lus10022333.g, Lus10019101.g, Lus10034790.g, Lus10037230.g, Lus10025733.g, Lus10025420.g, Lus10028142.g, Lus10031452.g,
Lus10031366.g, Lus10023676.g, Lus10021267.g, Lus10030956.g, Lus10019585.g, Lus10036232.g, Lus10039173.g, Lus10011364.g, Lus10022678.g, Lus10010786.g, Lus10022251.g, Lus10039546.g, Lus10001736.g, Lus10037589.g, Lus10021885.g, Lus10008097.g, Lus10018422.g, Lus10018863.g, Lus10031772.g, Lus10004098.g, Lus10035335.g, Lus10015416.g, Lus10027207.g, Lus10040224.g, Lus10008796.g,
Lus10025010.g, Lus10020518.g, Lus10028063.g, Lus10029363.g, Lus10018105.g, Lus10036726.g, Lus10016371.g, Lus10030651.g, Lus10031298.g, Lus10021623.g, Lus10019056.g, Lus10036675.g, Lus10036690.g, Lus10004703.g, Lus10033729.g, Lus10030729.g, Lus10006297.g, Lus10027818.g, Lus10013355.g, Lus10008007.g, Lus10008767.g, Lus10031865.g, Lus10027881.g, Lus10010287.g, Lus10000191.g,
Lus10022030.g, Lus10036767.g, Lus10005998.g, Lus10020002.g, Lus10010278.g, Lus10022910.g, Lus10012804.g, Lus10017165.g, Lus10040147.g, Lus10039709.g, Lus10037567.g, Lus10037064.g, Lus10039255.g, Lus10000986.g, Lus10000789.g, Lus10042264.g, Lus10028119.g, Lus10041727.g, Lus10005366.g, Lus10010693.g, Lus10016229.g, Lus10025822.g, Lus10035458.g, Lus10021317.g, Lus10005435.g,
Lus10026449.g, Lus10012891.g, Lus10013460.g, Lus10014356.g, Lus10020931.g, Lus10012031.g, Lus10017317.g, Lus10005534.g, Lus10024916.g, Lus10040198.g, Lus10017709.g, Lus10019338.g, Lus10012887.g, Lus10013711.g, Lus10007860.g, Lus10010669.g, Lus10005335.g, Lus10038696.g, Lus10003110.g, Lus10036420.g, Lus10039132.g, Lus10027360.g, Lus10010210.g, Lus10004221.g, Lus10034209.g,
Lus10031827.g, Lus10027826.g, Lus10036367.g, Lus10036274.g, Lus10015167.g, Lus10037972.g, Lus10040200.g, Lus10013488.g, Lus10015292.g, Lus10030449.g, Lus10029826.g, Lus10019670.g, Lus10012147.g, Lus10017940.g, Lus10014610.g, Lus10032618.g, Lus10011408.g, Lus10033133.g, Lus10009462.g, Lus10028582.g, Lus10038945.g, Lus10041554.g, Lus10010438.g, Lus10035407.g, Lus10005324.g,
Lus10018900.g, Lus10023900.g, Lus10026344.g, Lus10013339.g, Lus10000868.g, Lus10014929.g, Lus10017637.g, Lus10036406.g, Lus10022704.g, Lus10028265.g, Lus10023389.g, Lus10034240.g, Lus10033331.g, Lus10015950.g, Lus10033168.g, Lus10043440.g, Lus10020868.g, Lus10009909.g, Lus10026405.g, Lus10001918.g, Lus10013279.g, Lus10018166.g, Lus10031057.g, Lus10041039.g, Lus10042058.g,
Lus10005702.g, Lus10038626.g, Lus10023298.g, Lus10019550.g, Lus10019814.g, Lus10036109.g, Lus10034763.g, Lus10032531.g, Lus10028583.g, Lus10000901.g, Lus10037430.g, Lus10025027.g, Lus10022976.g, Lus10020285.g, Lus10022703.g, Lus10005764.g, Lus10011208.g, Lus10005356.g, Lus10007487.g, Lus10032391.g, Lus10017769.g, Lus10005365.g, Lus10004204.g, Lus10014736.g, Lus10039989.g,
Lus10029243.g, Lus10022609.g, Lus10016536.g, Lus10032740.g, Lus10015496.g, Lus10008278.g, Lus10035049.g, Lus10028541.g, Lus10006247.g, Lus10011147.g, Lus10006654.g, Lus10030776.g, Lus10008712.g, Lus10009253.g, Lus10025169.g, Lus10033102.g, Lus10039796.g, Lus10025109.g, Lus10017604.g, Lus10013298.g, Lus10012219.g, Lus10039836.g, Lus10015980.g, Lus10012388.g, Lus10022345.g,
Lus10014062.g, Lus10033665.g, Lus10006899.g, Lus10014331.g, Lus10040703.g, Lus10041007.g, Lus10016958.g, Lus10013165.g, Lus10020456.g, Lus10014941.g, Lus10000896.g, Lus10039249.g, Lus10030550.g, Lus10003632.g, Lus10039467.g, Lus10023946.g, Lus10015926.g, Lus10022788.g, Lus10023532.g, Lus10017147.g, Lus10022032.g, Lus10033404.g, Lus10014036.g, Lus10038765.g, Lus10002115.g,
Lus10039570.g, Lus10005019.g, Lus10014808.g, Lus10009677.g, Lus10024411.g, Lus10028252.g, Lus10018742.g, Lus10003312.g, Lus10018290.g, Lus10021637.g, Lus10014703.g, Lus10036591.g, Lus10034113.g, Lus10001956.g, Lus10004276.g, Lus10019846.g, Lus10017385.g, Lus10015132.g, Lus10040941.g, Lus10028593.g, Lus10038014.g, Lus10041352.g, Lus10030829.g, Lus10018449.g, Lus10018961.g,
Lus10018171.g, Lus10014321.g, Lus10008543.g, Lus10023992.g, Lus10006652.g, Lus10036694.g, Lus10001264.g, Lus10023413.g, Lus10034010.g, Lus10017990.g, Lus10002619.g, Lus10040203.g, Lus10007253.g, Lus10016747.g, Lus10039745.g, Lus10003031.g, Lus10023984.g, Lus10007205.g, Lus10002100.g, Lus10011425.g, Lus10018419.g, Lus10020084.g, Lus10012255.g, Lus10011577.g, Lus10003149.g,
Lus10003160.g, Lus10005573.g, Lus10022048.g, Lus10019077.g, Lus10027628.g, Lus10013312.g, Lus10009903.g, Lus10006349.g, Lus10012603.g, Lus10033966.g, Lus10010781.g, Lus10016474.g, Lus10006495.g, Lus10022631.g, Lus10007507.g, Lus10041165.g, Lus10022761.g, Lus10005226.g, Lus10039556.g, Lus10037574.g, Lus10038305.g, Lus10028685.g, Lus10004248.g, Lus10011005.g, Lus10003467.g,
Lus10015909.g, Lus10022699.g, Lus10043395.g, Lus10007517.g, Lus10031013.g, Lus10015428.g, Lus10012160.g, Lus10031047.g, Lus10035952.g, Lus10019905.g, Lus10012616.g, Lus10033860.g, Lus10005094.g, Lus10006394.g, Lus10012168.g, Lus10040939.g, Lus10033766.g, Lus10012944.g, Lus10040593.g, Lus10034886.g, Lus10034037.g, Lus10005574.g, Lus10035333.g, Lus10036537.g, Lus10021113.g,
Lus10037242.g, Lus10003652.g, Lus10028805.g, Lus10039302.g, Lus10011054.g, Lus10010678.g, Lus10039748.g, Lus10011846.g, Lus10028855.g, Lus10042822.g, Lus10007925.g, Lus10028754.g, Lus10024768.g, Lus10015006.g, Lus10029997.g, Lus10021416.g, Lus10009836.g, Lus10034470.g, Lus10025193.g, Lus10014747.g, Lus10017244.g, Lus10014942.g, Lus10036116.g, Lus10032613.g, Lus10042896.g,
Lus10041918.g, Lus10037722.g, Lus10031294.g, Lus10030644.g, Lus10017061.g, Lus10010617.g, Lus10013789.g, Lus10029636.g, Lus10035616.g, Lus10013884.g, Lus10009928.g, Lus10040760.g, Lus10031742.g, Lus10018008.g, Lus10014990.g, Lus10038024.g, Lus10018331.g, Lus10031254.g, Lus10042796.g, Lus10002206.g, Lus10000860.g, Lus10036931.g, Lus10007522.g, Lus10007326.g, Lus10043342.g,
Lus10019610.g, Lus10007602.g, Lus10004866.g, Lus10039800.g, Lus10032151.g, Lus10023380.g, Lus10016276.g, Lus10042039.g, Lus10012149.g, Lus10037560.g, Lus10023696.g, Lus10006564.g, Lus10042943.g, Lus10022547.g, Lus10033516.g, Lus10003516.g, Lus10017878.g, Lus10004867.g, Lus10016865.g, Lus10013878.g, Lus10018879.g, Lus10006590.g, Lus10009416.g, Lus10024885.g, Lus10041916.g,
Lus10031877.g, Lus10023885.g, Lus10027497.g, Lus10029229.g, Lus10042020.g, Lus10007492.g, Lus10006089.g, Lus10033143.g, Lus10036915.g, Lus10018530.g, Lus10036837.g, Lus10021564.g, Lus10034554.g, Lus10014525.g, Lus10029601.g, Lus10026904.g, Lus10042492.g, Lus10039840.g, Lus10018034.g, Lus10005098.g, Lus10037441.g, Lus10015425.g, Lus10000737.g, Lus10000414.g, Lus10023366.g,
Lus10019304.g, Lus10023540.g, Lus10042354.g, Lus10032955.g, Lus10040371.g, Lus10000853.g, Lus10006279.g, Lus10021090.g, Lus10038754.g, Lus10040365.g, Lus10003670.g, Lus10003338.g, Lus10024310.g, Lus10003417.g, Lus10028792.g, Lus10028225.g, Lus10034126.g, Lus10013993.g, Lus10039035.g, Lus10015565.g, Lus10021082.g, Lus10031804.g, Lus10006195.g, Lus10033478.g, Lus10018599.g,
Lus10029625.g, Lus10026936.g, Lus10008267.g, Lus10006112.g, Lus10020073.g, Lus10007330.g, Lus10026125.g, Lus10022813.g, Lus10013726.g, Lus10011120.g, Lus10029296.g, Lus10012874.g, Lus10004621.g, Lus10042892.g, Lus10031888.g, Lus10011637.g, Lus10006580.g, Lus10024371.g, Lus10017339.g, Lus10007132.g, Lus10041985.g, Lus10004070.g, Lus10015188.g, Lus10006766.g, Lus10005707.g,
Lus10024183.g, Lus10007757.g, Lus10026834.g, Lus10025196.g, Lus10036717.g, Lus10036426.g, Lus10014814.g, Lus10021965.g, Lus10014234.g, Lus10016413.g, Lus10034399.g, Lus10041884.g, Lus10019060.g, Lus10013179.g, Lus10041994.g, Lus10040684.g, Lus10030033.g, Lus10042429.g, Lus10019807.g, Lus10010493.g, Lus10001413.g, Lus10002103.g, Lus10019493.g, Lus10036142.g, Lus10003981.g,
Lus10010651.g, Lus10013123.g, Lus10004987.g, Lus10000724.g, Lus10016763.g, Lus10041397.g, Lus10022767.g, Lus10016621.g, Lus10003120.g, Lus10027798.g, Lus10019798.g, Lus10028772.g, Lus10031637.g, Lus10032776.g, Lus10013392.g, Lus10033652.g, Lus10031468.g, Lus10001856.g, Lus10029665.g, Lus10035329.g, Lus10022431.g, Lus10023395.g, Lus10005603.g, Lus10029919.g, Lus10020116.g,
Lus10017986.g, Lus10025758.g, Lus10021815.g, Lus10030538.g, Lus10016163.g, Lus10016877.g, Lus10007523.g, Lus10008502.g, Lus10001837.g, Lus10025801.g, Lus10039963.g, Lus10027518.g, Lus10007603.g, Lus10005145.g, Lus10013717.g, Lus10009040.g, Lus10018005.g, Lus10021910.g, Lus10042071.g, Lus10042982.g, Lus10012310.g, Lus10041489.g, Lus10024878.g, Lus10038633.g, Lus10042367.g,
Lus10029226.g, Lus10002836.g, Lus10037616.g, Lus10005730.g, Lus10019463.g, Lus10033449.g, Lus10013941.g, Lus10002338.g, Lus10035750.g, Lus10007930.g, Lus10010627.g, Lus10017946.g, Lus10021430.g, Lus10026328.g, Lus10029169.g, Lus10024554.g, Lus10002955.g, Lus10031131.g, Lus10007739.g, Lus10028824.g, Lus10022739.g, Lus10006351.g, Lus10009401.g, Lus10028401.g, Lus10007941.g,
Lus10004693.g, Lus10004147.g, Lus10009453.g, Lus10040011.g, Lus10010295.g, Lus10015154.g, Lus10033036.g, Lus10024893.g, Lus10024894.g, Lus10002772.g, Lus10042818.g, Lus10003180.g, Lus10041562.g, Lus10032846.g, Lus10027231.g, Lus10031200.g, Lus10012093.g, Lus10034949.g, Lus10025090.g, Lus10017492.g, Lus10000489.g, Lus10039295.g, Lus10038693.g, Lus10043237.g, Lus10028604.g,
Lus10031353.g, Lus10039340.g, Lus10041695.g, Lus10038367.g, Lus10030165.g, Lus10014059.g, Lus10038795.g, Lus10027539.g, Lus10033061.g, Lus10014173.g, Lus10017197.g, Lus10009305.g, Lus10000595.g, Lus10030195.g, Lus10040342.g, Lus10002197.g, Lus10043022.g, Lus10028288.g, Lus10035472.g, Lus10016194.g, Lus10007206.g, Lus10019562.g, Lus10031655.g, Lus10041066.g, Lus10013826.g,
Lus10036228.g, Lus10035689.g, Lus10043360.g, Lus10041460.g, Lus10031678.g, Lus10029624.g, Lus10031079.g, Lus10008076.g, Lus10015345.g, Lus10005110.g, Lus10033342.g, Lus10033902.g, Lus10001481.g, Lus10024594.g, Lus10005410.g, Lus10023467.g, Lus10042321.g, Lus10002118.g, Lus10034694.g, Lus10033971.g, Lus10003875.g, Lus10019391.g, Lus10040471.g, Lus10013856.g, Lus10032057.g,
Lus10002526.g, Lus10003460.g, Lus10027852.g, Lus10006739.g, Lus10043294.g, Lus10002306.g, Lus10012071.g, Lus10009770.g, Lus10006479.g, Lus10010922.g, Lus10001876.g, Lus10040448.g, Lus10035284.g, Lus10042535.g, Lus10002664.g, Lus10043029.g, Lus10035275.g, Lus10018887.g, Lus10024122.g, Lus10026680.g, Lus10030142.g, Lus10030477.g, Lus10021471.g, Lus10002465.g, Lus10029817.g,
Lus10019362.g, Lus10026395.g, Lus10025241.g, Lus10009951.g, Lus10012294.g, Lus10012055.g, Lus10025694.g, Lus10033769.g, Lus10016650.g, Lus10016515.g, Lus10004131.g, Lus10002212.g, Lus10035298.g, Lus10027735.g, Lus10029443.g, Lus10024953.g, Lus10008720.g, Lus10039673.g, Lus10008316.g, Lus10011037.g, Lus10019208.g, Lus10036226.g, Lus10038045.g, Lus10012021.g, Lus10011679.g,
Lus10008139.g, Lus10016244.g, Lus10035137.g, Lus10041211.g, Lus10041726.g, Lus10015991.g, Lus10024805.g, Lus10012895.g, Lus10041220.g, Lus10014003.g, Lus10004312.g, Lus10012102.g, Lus10018915.g, Lus10007298.g, Lus10039527.g, Lus10033580.g, Lus10011078.g, Lus10025486.g, Lus10021900.g, Lus10013281.g, Lus10027412.g, Lus10010435.g, Lus10041474.g, Lus10009335.g, Lus10041005.g,
Lus10031563.g, Lus10039031.g, Lus10021688.g, Lus10013231.g, Lus10039445.g, Lus10040958.g, Lus10039755.g, Lus10019979.g, Lus10026721.g, Lus10002562.g, Lus10009546.g, Lus10020337.g, Lus10032040.g, Lus10006958.g, Lus10006321.g, Lus10022621.g, Lus10029717.g, Lus10010094.g, Lus10002385.g, Lus10012205.g, Lus10000376.g, Lus10021774.g, Lus10015548.g, Lus10014749.g, Lus10007932.g,
Lus10018920.g, Lus10021870.g, Lus10034180.g, Lus10003032.g, Lus10035272.g, Lus10019451.g, Lus10041393.g, Lus10041279.g, Lus10026706.g, Lus10012847.g, Lus10010187.g, Lus10008357.g, Lus10011089.g, Lus10033618.g, Lus10013928.g, Lus10025809.g, Lus10002698.g, Lus10036857.g, Lus10041987.g, Lus10020283.g, Lus10018505.g, Lus10014965.g, Lus10013696.g, Lus10036197.g, Lus10028036.g,
Lus10029602.g, Lus10028429.g, Lus10020334.g, Lus10021365.g, Lus10005538.g, Lus10019323.g, Lus10025573.g, Lus10019324.g, Lus10042286.g, Lus10024854.g, Lus10037250.g, Lus10032365.g, Lus10018631.g, Lus10001878.g, Lus10009602.g, Lus10020489.g, Lus10040370.g, Lus10038857.g, Lus10007755.g, Lus10039689.g, Lus10041178.g, Lus10023141.g, Lus10036183.g, Lus10009568.g, Lus10027979.g,
Lus10013762.g, Lus10038420.g, Lus10033097.g, Lus10043461.g, Lus10024658.g, Lus10028221.g, Lus10014260.g, Lus10018765.g, Lus10016956.g, Lus10034243.g, Lus10006844.g, Lus10037516.g, Lus10038674.g, Lus10011128.g, Lus10042797.g, Lus10014348.g, Lus10025902.g, Lus10024629.g, Lus10006676.g, Lus10012105.g, Lus10019914.g, Lus10007885.g, Lus10013642.g, Lus10019417.g, Lus10007938.g,
Lus10005048.g, Lus10011016.g, Lus10042873.g, Lus10040206.g, Lus10014374.g, Lus10023080.g, Lus10019534.g, Lus10012229.g, Lus10036032.g, Lus10011119.g, Lus10009298.g, Lus10010598.g, Lus10017691.g, Lus10035011.g, Lus10040290.g, Lus10006236.g, Lus10038689.g, Lus10016246.g, Lus10034274.g, Lus10023437.g, Lus10002346.g, Lus10001900.g, Lus10024817.g, Lus10022224.g, Lus10024529.g,
Lus10016950.g, Lus10036474.g, Lus10022222.g, Lus10042358.g, Lus10019641.g, Lus10041186.g, Lus10011572.g, Lus10027042.g, Lus10010385.g, Lus10000985.g, Lus10003392.g, Lus10041529.g, Lus10026369.g, Lus10037750.g, Lus10033420.g, Lus10013620.g, Lus10013142.g, Lus10000863.g, Lus10009931.g, Lus10029069.g, Lus10037224.g, Lus10011162.g, Lus10008981.g, Lus10030661.g, Lus10042537.g,
Lus10003885.g, Lus10033380.g, Lus10016458.g, Lus10030942.g, Lus10007820.g, Lus10003237.g, Lus10031358.g, Lus10019626.g, Lus10014764.g, Lus10005887.g, Lus10009240.g, Lus10027964.g, Lus10028979.g, Lus10043337.g, Lus10011483.g, Lus10041930.g, Lus10017088.g, Lus10024597.g, Lus10012690.g, Lus10029864.g, Lus10009857.g, Lus10005659.g, Lus10013992.g, Lus10001074.g, Lus10030823.g,
Lus10022753.g, Lus10033006.g, Lus10037638.g, Lus10002152.g, Lus10005157.g, Lus10030334.g, Lus10028984.g, Lus10031086.g, Lus10029955.g, Lus10003193.g, Lus10038911.g, Lus10020874.g, Lus10028016.g, Lus10015307.g, Lus10040010.g, Lus10030825.g, Lus10020908.g, Lus10039550.g, Lus10030472.g, Lus10013211.g, Lus10010196.g, Lus10031372.g, Lus10008383.g, Lus10002404.g, Lus10018581.g,
Lus10014446.g, Lus10041210.g, Lus10008177.g, Lus10017433.g, Lus10010872.g, Lus10031464.g, Lus10024901.g, Lus10031587.g, Lus10033365.g, Lus10029872.g, Lus10025164.g, Lus10037636.g, Lus10026896.g, Lus10030098.g, Lus10037490.g, Lus10003977.g, Lus10029042.g, Lus10011750.g, Lus10030422.g, Lus10019667.g, Lus10042645.g, Lus10021495.g, Lus10013313.g, Lus10003391.g, Lus10019744.g,
Lus10000856.g, Lus10033599.g, Lus10003235.g, Lus10004959.g, Lus10030694.g, Lus10007481.g, Lus10025666.g, Lus10037741.g, Lus10032682.g, Lus10027281.g, Lus10035642.g, Lus10032185.g, Lus10012121.g, Lus10004405.g, Lus10030245.g, Lus10004196.g, Lus10028872.g, Lus10036186.g, Lus10039094.g, Lus10034804.g, Lus10025051.g, Lus10033232.g, Lus10018905.g, Lus10034496.g, Lus10014564.g,
Lus10037848.g, Lus10042754.g, Lus10036404.g, Lus10028304.g, Lus10025055.g, Lus10033467.g, Lus10026731.g, Lus10015083.g, Lus10033242.g, Lus10036548.g, Lus10033624.g, Lus10026986.g, Lus10031886.g, Lus10011653.g, Lus10011020.g, Lus10013759.g, Lus10024539.g, Lus10025106.g, Lus10000492.g, Lus10013834.g, Lus10031994.g, Lus10009254.g, Lus10007599.g, Lus10022039.g, Lus10038076.g,
Lus10008242.g, Lus10032341.g, Lus10028305.g, Lus10016562.g, Lus10029500.g, Lus10028592.g, Lus10007417.g, Lus10022930.g, Lus10026657.g, Lus10030155.g, Lus10015309.g, Lus10042998.g, Lus10011328.g, Lus10025816.g, Lus10000625.g, Lus10040970.g, Lus10026673.g, Lus10036326.g, Lus10005195.g, Lus10039235.g, Lus10021279.g, Lus10006830.g, Lus10017681.g, Lus10042584.g, Lus10041423.g,
Lus10012507.g, Lus10011501.g, Lus10019628.g, Lus10027525.g, Lus10021509.g, Lus10029400.g, Lus10023183.g, Lus10036914.g, Lus10008590.g, Lus10037937.g, Lus10020166.g, Lus10038514.g, Lus10043408.g, Lus10036242.g, Lus10029128.g, Lus10014866.g, Lus10028629.g, Lus10033081.g, Lus10034222.g, Lus10001517.g, Lus10018195.g, Lus10030404.g, Lus10000872.g, Lus10016054.g, Lus10026246.g,
Lus10025334.g, Lus10015204.g, Lus10018556.g, Lus10014740.g, Lus10027390.g, Lus10038953.g, Lus10021293.g, Lus10026103.g, Lus10018568.g, Lus10006208.g, Lus10008693.g, Lus10039180.g, Lus10021848.g, Lus10003779.g, Lus10006391.g, Lus10021034.g, Lus10040821.g, Lus10008521.g, Lus10008700.g, Lus10005862.g, Lus10039882.g, Lus10029887.g, Lus10018825.g, Lus10008872.g, Lus10029444.g,
Lus10010991.g, Lus10011871.g, Lus10022808.g, Lus10031868.g, Lus10019603.g, Lus10022766.g, Lus10032217.g, Lus10003270.g, Lus10005090.g, Lus10012972.g, Lus10002719.g, Lus10012951.g, Lus10029495.g, Lus10027596.g, Lus10018585.g, Lus10024460.g, Lus10028810.g, Lus10019533.g, Lus10016127.g, Lus10018269.g, Lus10028318.g, Lus10004963.g, Lus10001368.g, Lus10031150.g, Lus10034094.g,
Lus10010960.g, Lus10042795.g, Lus10036643.g, Lus10001311.g, Lus10013972.g, Lus10031316.g, Lus10024833.g, Lus10024937.g, Lus10005046.g, Lus10017628.g, Lus10025707.g, Lus10042083.g, Lus10004694.g, Lus10041981.g, Lus10028459.g, Lus10022775.g, Lus10015161.g, Lus10038255.g, Lus10024324.g, Lus10035337.g, Lus10007952.g, Lus10005228.g, Lus10017010.g, Lus10005742.g, Lus10039727.g,
Lus10032921.g, Lus10037229.g, Lus10027201.g, Lus10019538.g, Lus10025240.g, Lus10004040.g, Lus10041032.g, Lus10030190.g, Lus10024078.g, Lus10025972.g, Lus10034813.g, Lus10023994.g, Lus10011432.g, Lus10032699.g, Lus10013129.g, Lus10028676.g, Lus10031031.g, Lus10039120.g, Lus10034489.g, Lus10014248.g, Lus10001760.g, Lus10036176.g, Lus10004487.g, Lus10012277.g, Lus10028851.g,
Lus10031596.g, Lus10033742.g, Lus10006854.g, Lus10026089.g, Lus10043434.g, Lus10002560.g, Lus10036952.g, Lus10028960.g, Lus10036638.g, Lus10013931.g, Lus10038720.g, Lus10005671.g, Lus10011923.g, Lus10019622.g, Lus10041846.g, Lus10025363.g, Lus10005579.g, Lus10021977.g, Lus10015748.g, Lus10040768.g, Lus10025938.g, Lus10006610.g, Lus10008732.g, Lus10006685.g, Lus10041666.g,
Lus10025043.g, Lus10040503.g, Lus10007280.g, Lus10000271.g, Lus10011897.g, Lus10028204.g, Lus10030962.g, Lus10005076.g
